Gluconeogenesis in Oceaniferula marina

Class: Carbohydrate biosynthesis. Proteins placed by automatic annotation (unreviewed entries).

Member: phosphoenolpyruvate carboxykinase (GTP) (EC 4.1.1.32). Genes: pckG (HW115_09065, A0A851GEZ2)
  oxaloacetate + GTP = phosphoenolpyruvate + GDP + CO2 [RHEA:10388]
Member: glucose-6-phosphate isomerase (EC 5.3.1.9). Genes: pgi (HW115_03190, A0A851GBP6)
  alpha-D-glucose 6-phosphate = beta-D-fructose 6-phosphate [RHEA:11816]
Member: triose-phosphate isomerase (EC 5.3.1.1). Genes: tpiA (HW115_14680, A0A851GHN1)
  D-glyceraldehyde 3-phosphate = dihydroxyacetone phosphate [RHEA:18585]
